Organism: Methyloprofundus sedimenti. Proteins placed by automatic annotation (unreviewed entries).

Sub-pathway: 1-deoxy-D-xylulose 5-phosphate from D-glyceraldehyde 3-phosphate and pyruvate
Step 1 of 1: 1-deoxy-D-xylulose-5-phosphate synthase (EC 2.2.1.7). Genes: dxs (AU255_04600, A0A1V8MAR0)
  D-glyceraldehyde 3-phosphate + pyruvate + H(+) = 1-deoxy-D-xylulose 5-phosphate + CO2 [RHEA:12605]

Pathway: 1-deoxy-D-xylulose 5-phosphate biosynthesis (metabolic intermediate biosynthesis) in Methyloprofundus sedimenti.
